A KEGG organism pathway
Organism: Apis mellifera (honey bee) (Eukaryotes > Animals > Insects > Hymenoptera)
Genes are placed on KEGG's reference pathway by orthology. The organism may not use every step.

## Genes
- 726941: ATP-binding cassette sub-family [K05643]
- 414029: ABC transporter [K05648]
- 552433: ATP-binding cassette sub-family [K05655]
- 552744: ATP-binding cassette sub-family [K05657]
- Mdr49 (551167): multidrug resistance protein homolog 49 isoform X1 [K05658; EC 7.6.2.2]
- Hmt-1 (726867): ATP-binding cassette sub-family [K05661]
- ABCB7 (412749): ATP-binding cassette sub-family [K05662]
- MRP (412217): multidrug resistance-associated protein 1 [K05665; EC 7.6.2.3]

Name of this pathway: ABC transporters - Apis mellifera (honey bee)
KEGG pathway ame02010
Class: Environmental Information Processing > Membrane transport
